Organism: Allium sativum
Source: MapMan bin assignment (PLAZA 5.0)

Genes assigned to this bin (3):
- Asa0G00195
- Asa0G00196
- Asa7G07115

MapMan bin: Protein modification > glycosylation > N-linked glycosylation > complex N-glycan maturation > N-acetylglucosamine transferase (GnT-I)
Identifier: 18.1.1.6.5
Parent bin: Protein modification > glycosylation > N-linked glycosylation > complex N-glycan maturation
